KBase model GCF_000015765.1: Folate biosynthesis
Organism: Methanocorpusculum labreanum Z
10 reactions and 2 genes.
The model file names no subsystems; reactions are grouped by the subsystem or pathway that their identifiers have in BiGG, VMH, KEGG or MetaCyc, so a group may be only a fragment of its pathway.

reaction | equation | compartment | EC | gene rule | PMID
rxn01257_c0: chorismate:L-glutamine aminotransferase | L-Glutamine + Chorismate <=> L-Glutamate + ADC | cytosol | 2.6.1.85 | MLAB_RS07405 | -
rxn01603_c0: 7,8-dihydropteroate:L-glutamate ligase (ADP-forming) | ATP + L-Glutamate + Dihydropteroate => ADP + Phosphate + H+ + Dihydrofolate | cytosol | 6.3.2.12, 6.3.2.17 | - | -
rxn03841_c0: 4-amino-4-deoxychorismate pyruvate-lyase | ADC => Pyruvate + H+ + ABEE | cytosol | 4.1.3.38 | - | -
rxn02200_c0: 2-amino-4-hydroxy-6-hydroxymethyl-7,8-dihydropteridine:4-aminobenzoate 2-amino-4-hydroxydihydropteridine-6-methenyltransferase | ABEE + 6-hydroxymethyl dihydropterin => H2O + Dihydropteroate | cytosol | 2.5.1.15 | - | -
rxn00302_c0: GTP 8,9-hydrolase | H2O + GTP => Formamidopyrimidine nucleoside triphosphate | cytosol | 3.5.4.16 | mptA | -
rxn03419_c0: formamidopyrimidine nucleoside triphosphate amidohydrolase | H2O + Formamidopyrimidine nucleoside triphosphate <=> Formate + H+ + 2,5-Diaminopyrimidine nucleoside triphosphate | cytosol | 3.5.4.16 | mptA | -
rxn03421_c0: 2,5-Diaminopyrimidine nucleoside triphosphate mutase | 2,5-Diaminopyrimidine nucleoside triphosphate <=> 2,5-Diamino-6-(5'-triphosphoryl-3',4'-trihydroxy-2'-oxopentyl)- amino-4-oxopyrimidine | cytosol | 3.5.4.16 | mptA | -
rxn03174_c0: 2-Amino-4-hydroxy-6-(erythro-1,2,3-trihydroxypropyl) dihydropteridine triphosphate hydrolase | 2,5-Diamino-6-(5'-triphosphoryl-3',4'-trihydroxy-2'-oxopentyl)- amino-4-oxopyrimidine => H2O + 7,8-Dihydroneopterin 3'-triphosphate | cytosol | 3.5.4.16 | mptA | -
rxn03167_c0: 2-Amino-4-hydroxy-6-(erythro-1,2,3-trihydroxypropyl) dihydropteridine triphosphate phosphohydrolase (alkaline optimum) | 3 H2O + 7,8-Dihydroneopterin 3'-triphosphate => 3 Phosphate + 3 H+ + Dihydroneopterin | cytosol | 3.1.3.1 | - | -
rxn02504_c0: 2-amino-4-hydroxy-6-(D-erythro-1,2,3-trihydroxypropyl)-7,8-dihydropteridine glycolaldehyde-lyase | Dihydroneopterin => Glycolaldehyde + 6-hydroxymethyl dihydropterin | cytosol | 4.1.2.25 | - | -

Genes: mptA, MLAB_RS07405